# Cyanoamino acid metabolism - Sphingobacterium oryzagri
KEGG pathway sop00460
Organism: Sphingobacterium oryzagri (Prokaryotes > Bacteria > Bacteroidota > Sphingobacterium)
Derived from the reference map by orthology, which does not show that the pathway is active here.
Only part of this genome's gene assignments is listed here.
Class: Metabolism > Metabolism of other amino acids

Reactions:
* Dhurrin => (S)-4-Hydroxymandelonitrile. Dhurrin + H2O <=> (S)-4-Hydroxymandelonitrile + beta-D-Glucose (R10035, EC 3.2.1.21). Catalysed by beta-glucosidase: PQ465_10125.
* Prunasin => Mandelonitrile. Prunasin + H2O <=> Mandelonitrile + D-Glucose (R02558, EC 3.2.1.21). Catalysed by beta-glucosidase: PQ465_10125.
* Amygdalin => Prunasin. Prunasin + D-Glucose <=> Amygdalin + H2O (R02985, EC 3.2.1.21). Catalysed by beta-glucosidase: PQ465_10125.
* Lotaustralin => (2R)-2-Hydroxy-2-methylbutanenitrile. Lotaustralin + H2O <=> (2R)-2-Hydroxy-2-methylbutanenitrile + beta-D-Glucose (R10039, EC 3.2.1.21). Catalysed by beta-glucosidase: PQ465_10125.
* Linamarin => Acetone cyanohydrin. Linamarin + H2O <=> Acetone cyanohydrin + beta-D-Glucose (R10040, EC 3.2.1.21). Catalysed by beta-glucosidase: PQ465_10125.
